Carnitine shuttle (peroxisomal) in Physeter macrocephalus
Subsystem of 9755 (GEMsforTrophicLevels), a genome-scale metabolic model of Physeter macrocephalus. It holds 8 reactions and 7 genes.

1. HMR_3027
   L-carnitine [cytosol] + malonyl-carnitin [peroxisome] <-> L-carnitine [peroxisome] + malonyl-carnitin [cytosol]
   Evidence: PMID 14598172, 18406340, 6361812, 8132483, 1735445, 1988962, 2351134, 2355017, 7892212

2. HMR_3028, EC 2.3.1.21
   CoA + malonyl-carnitin <-> L-carnitine + malonyl-CoA  (peroxisome)
   Genes: CPT1C or LOC102992378 or CPT1B
   Evidence: PMID 1735445, 1988962, 2355017, 6361812, 7892212

3. HMR_3029
   L-carnitine [cytosol] + O-acetylcarnitine [peroxisome] <-> L-carnitine [peroxisome] + O-acetylcarnitine [cytosol]
   Genes: CRAT
   Evidence: PMID 14598172, 1735445, 18406340, 1988962, 2351134, 2355017, 6361812, 7892212, 8132483

4. HMR_3030, EC 2.3.1.7
   CoA + O-acetylcarnitine <-> acetyl-CoA + L-carnitine  (peroxisome)
   Genes: CRAT
   Evidence: PMID 2351134, 12562770, 14598172, 6361812, 8132483

5. HMR_3033
   L-carnitine [cytosol] + L-octanoylcarnitine [peroxisome] <-> L-carnitine [peroxisome] + L-octanoylcarnitine [cytosol]
   Genes: SLC25A20 or SLC25A29
   Evidence: PMID 14598172, 18406340, 6361812, 8132483, 1735445, 1988962, 2351134, 2355017, 7892212

6. HMR_3034, EC 2.3.1.137
   CoA + L-octanoylcarnitine <-> L-carnitine + octanoyl-CoA  (peroxisome)
   Genes: CROT
   Evidence: PMID 1735445, 1988962, 2355017, 6361812, 7892212

7. HMR_3035
   L-carnitine [cytosol] + O-propanoylcarnitine [peroxisome] <-> L-carnitine [peroxisome] + O-propanoylcarnitine [cytosol]
   Genes: SLC25A20 or SLC25A29

8. HMR_3037, EC 2.3.1.137
   CoA + O-propanoylcarnitine <-> L-carnitine + propanoyl-CoA  (peroxisome)
   Genes: CRAT
   Evidence: PMID 2351134, 12562770